Pathway: SNARE interactions in vesicular transport - Cyprinus carpio (common carp)
KEGG pathway ccar04130
Organism: Cyprinus carpio (common carp) (Eukaryotes > Animals > Fishes > Cypriniformes)
The steps and any description are KEGG's general ones. This genome's genes are matched to them by orthology.
Class: Genetic Information Processing > Folding, sorting and degradation

Interactions and regulation (reference wiring, genes placed by orthology)
- Key: -> activation, -| inhibition, => induced expression, =| repressed expression, --- binding, -+- dissociation, ..> indirect effect, -/- lost interaction, ... state change.
- vamp3 group (vamp3, 109111384 [VAMP1], 109111388 [VAMP1], 109073330 [VAMP2], 109073331 [VAMP2], 109085898 [VAMP2], 109085925 [VAMP2], 109098977 [VAMP3]) -> the complex of 109064388 [SNAP23] group (109064388 [SNAP23], 109064389 [SNAP23], 109107049 [SNAP23], 109107051 [SNAP23], 122134435 [SNAP23]) + stx1a group (stx1a, stx3a, stx3b, stx1b, 109055347 [STX1B_2_3], 109075255 [STX1B_2_3], 109089197 [STX1B_2_3], 109094637 [STX1B_2_3], 109106847 [STX1B_2_3], 122148769 [STX1B_2_3], 109100118 [STX4], 109110351 [STX4])
- vamp4 -> the complex of 109064388 [SNAP23] group + stx1a group
- vamp4 -> the complex of stx16/109081115 [STX16] + stx6/109046691 [STX6] + vti1b group (vti1b, vti1a, 109055493 [VTI1], 109100476 [VTI1])
- ykt6/109059117 [YKT6] -> the complex of vti1b group + stx8/109091351 [STX8] + 109056526 [STX7]/109066733 [STX7]
- 109046615 [BET1] group (109046615 [BET1], 109059821 [BET1], 109096110 [BET1], 109111776 [BET1]) -> the complex of sec22ba/109095361 [SEC22]/109095475 [SEC22] + 109063224 [GOSR2]/109068995 [GOSR2] + stx5al/stx5a/109101393 [STX5]
- sec22ba/109095361 [SEC22]/109095475 [SEC22] -> the complex of 109045317 [SEC20]/109092886 [SEC20]/109112008 [SEC20] + use1/122141680 [USE1] + stx18/109045918 [STX18]

Genes
- 109045317: vesicle transport protein SEC20-like [K08497]
- stx5al (109045420): syntaxin 5A, like [K08490]
- 109045918: syntaxin-18-like [K08492]
- 109046598: synaptosomal-associated protein 29-like isoform X1 [K08509]
- 109046615: BET1 homolog [K08504]
- 109046691: syntaxin-6-like isoform X1 [K08498]
- 109047720: vesicle-associated membrane protein 8-like [K08512]
- ykt6 (109049904): synaptobrevin homolog YKT6 [K08516]
- 109050454: syntaxin-11-like [K08487]
- 109050463: syntaxin-11-like [K08487]
- 109055347: syntaxin-2-like [K08486]
- 109055493: vesicle transport through interaction with t-SNAREs homolog 1A-like isoform X1 [K08493]
- 109056526: syntaxin-7-like [K08488]
- 109056863: vesicle-associated membrane protein 7-like isoform X1 [K08515]
- stx8 (109057542): syntaxin-8-like isoform X1 [K08501]
- 109059117: synaptobrevin homolog YKT6 [K08516]
- 109059821: BET1-like protein [K08504]
- 109060341: Golgi SNAP receptor complex member 1-like [K08495]
- use1 (109061234): vesicle transport protein USE1 [K08507]
- stx1a (109061509): syntaxin-1A isoform X1 [K04560]
- 109063224: Golgi SNAP receptor complex member 2-like [K08496]
- stx3a (109063704): syntaxin-3 isoform X1 [K08486]
- 109064388: synaptosomal-associated protein 23-like isoform X1 [K08508]
- 109064389: synaptosomal-associated protein 23-like isoform X1 [K08508]
- 109066733: syntaxin-7-like [K08488]
- 109067083: synaptosomal-associated protein 29-like [K08509]
- 109068995: Golgi SNAP receptor complex member 2-like isoform X1 [K08496]
- stx6 (109071067): syntaxin-6 [K08498]
- stx3b (109071598): syntaxin-3a isoform X1 [K08486]
- stx17 (109072167): syntaxin-17-like [K08491]
- 109073330: vesicle-associated membrane protein 2-like [K13504]
- 109073331: vesicle-associated membrane protein 2 [K13504]
- 109073665: vesicle-associated membrane protein 5-like [K08514]
- 109073666: vesicle-associated membrane protein 8-like [K08512]
- 109075255: syntaxin-3-like [K08486]
- 109081115: syntaxin-16-like [K08489]
- stx19 (109081346): LOW QUALITY PROTEIN: syntaxin-19 [K08487]
- stx18 (109081370): LOW QUALITY PROTEIN: syntaxin-18 [K08492]
- vamp5 (109082861): vesicle-associated membrane protein 5 [K08514]
- si:ch73-234b20.5 (109084434): vesicle-associated membrane protein 8 [K08512]
- 109085898: vesicle-associated membrane protein 2-like [K13504]
- 109085925: vesicle-associated membrane protein 2-like [K13504]
- 109089197: syntaxin-2-like [K08486]
- 109091351: syntaxin-8-like [K08501]
- stx16 (109091585): syntaxin-16 isoform X1 [K08489]
- 109091712: syntaxin-11-like [K08487]
- 109092886: vesicle transport protein SEC20-like isoform X2 [K08497]
- 109094637: syntaxin-2-like isoform X1 [K08486]
- 109095361: vesicle-trafficking protein SEC22b-B-like isoform X1 [K08517]
- 109095475: vesicle-trafficking protein SEC22b-B isoform X1 [K08517]
- 109095851: syntaxin-19-like [K08487]
- 109096110: BET1-like protein [K08504]
- vamp3 (109098766): vesicle-associated membrane protein 3 [K13505]
- 109098977: vesicle-associated membrane protein 3-like [K13505]
- 109100045: syntaxin-11-like [K08487]
- 109100118: syntaxin-4-like [K13502]
- 109100476: vesicle transport through interaction with t-SNAREs homolog 1B-like [K08493]
- vti1b (109100622): vesicle transport through interaction with t-SNAREs homolog 1B-like [K08493]
- 109101393: syntaxin-5-like [K08490]
- sec22ba (109101613): vesicle-trafficking protein SEC22b-A [K08517]
- stx5a (109102514): syntaxin-5a [K08490]
- 109103414: vesicle-associated membrane protein 7-like [K08515]
- 109103556: LOW QUALITY PROTEIN: Golgi SNAP receptor complex member 1-like [K08495]
- stx17 (109104922): syntaxin-17 [K08491]
- stx11a (109106783): syntaxin-11a [K08487]
- 109106847: syntaxin-2-like [K08486]
- 109107049: synaptosomal-associated protein 23-like [K08508]
- 109107051: synaptosomal-associated protein 23-like [K08508]
- vti1a (109107987): vesicle transport through interaction with t-SNAREs homolog 1A isoform X1 [K08493]
- 109110351: syntaxin-4-like [K13502]
- 109111384: vesicle-associated membrane protein 2-like [K08510]
- 109111388: vesicle-associated membrane protein 2-like isoform X1 [K08510]
- 109111776: BET1 homolog [K08504]
- stx1b (109111984): syntaxin-1B [K08486]
- 109112008: vesicle transport protein SEC20-like [K08497]
- vamp4 (109113319): vesicle-associated membrane protein 4 isoform X1 [K08513]
- 122134435: synaptosomal-associated protein 23-like [K08508]
- 122141072: syntaxin-11-like [K08487]
- 122141680: vesicle transport protein USE1 [K08507]
- 122148769: syntaxin-1B [K08486]
